Pyruvate fermentation to lactate in Clostridium liquoris

Class: Fermentation. Proteins placed by automatic annotation (unreviewed entries).

Sub-pathway: (S)-lactate from pyruvate
Step 1 of 1: L-lactate dehydrogenase (EC 1.1.1.27). Genes: ldh (CLLI_17190, A0A2T0B345)
  (S)-lactate + NAD(+) = pyruvate + NADH + H(+) [RHEA:23444]
